Organism: Calidifontibacter indicus. Proteins placed by automatic annotation (unreviewed entries).

Sub-pathway: L-glutamate from L-proline
Step 1 of 2: proline dehydrogenase (EC 1.5.5.2). Genes: DFJ65_1069 (A0A3D9UL64)
  L-proline + a quinone = (S)-1-pyrroline-5-carboxylate + a quinol + H(+) [RHEA:23784]
Step 2 of 2: L-glutamate gamma-semialdehyde dehydrogenase (EC 1.2.1.88). Genes: DFJ65_1553 (A0A3D9UM66)
  L-glutamate 5-semialdehyde + NAD(+) + H2O = L-glutamate + NADH + 2 H(+) [RHEA:30235]

Pathway: L-proline degradation into L-glutamate (amino-acid degradation) in Calidifontibacter indicus.
